ONE_CARBON_POOL_BY_FOLATE
Gossypium arboreum, PlantGSEA

ko00670 One carbon pool by folate

Genes (4):
- Cotton_A_12226
- Cotton_A_15319
- Cotton_A_21318
- Cotton_A_23850
